Pantothenate and CoA biosynthesis in Candidatus Uzinura diaspidicola str. ASNER
Subsystem of Path2Models BMID000000142742, a genome-scale metabolic model of Candidatus Uzinura diaspidicola str. ASNER. It holds 3 reactions and 3 genes.
The model assigns no subsystems; reactions are grouped by the KEGG pathway of their KEGG reaction, so a group may be only a fragment of its pathway. Arrows are two-way because the pipeline did not curate directions.

- H(+) + 2 pyruvate ⇌ CO(2) + 2-acetyllactate in the intracellular. pyruvate:pyruvate acetaldehydetransferase (decarboxylating) (EC 2.2.1.6, 4.1.3.18), encoded by ASNER_240.
- H(+) + 2-acetyllactate + NADPH ⇌ NADP(+) + 2,3-dihydroxy-3-methylbutanoate in the intracellular. 2,3-Dihydroxy-3-methylbutanoate:NADP+ oxidoreductase (isomerizing) (EC 1.1.1.86), encoded by ASNER_241.
- 2,3-dihydroxy-3-methylbutanoate ⇌ H2O + 3-methyl-2-oxobutanoate in the intracellular. 2,3-Dihydroxy-3-methylbutanoate hydro-lyase (EC 4.2.1.9), encoded by ASNER_239.

Genes: ASNER_239, ASNER_240, ASNER_241